# Phytohormone action > ethylene > biosynthesis > 1-aminocyclopropane-1-carboxylate (ACC) oxidase

Organism: Spirodela polyrhiza
Source: MapMan bin assignment (PLAZA 5.0)

Genes assigned to this bin (1):
- Spipo23G0011700

Identifier: 11.5.1.2
Parent bin: Phytohormone action > ethylene > biosynthesis
